IMP biosynthesis via de novo pathway in Podargus strigoides

Class: Purine metabolism. Proteins placed by automatic annotation (unreviewed entries).

Sub-pathway: 5-amino-1-(5-phospho-D-ribosyl)imidazole from N(2)-formyl-N(1)-(5-phospho-D-ribosyl)glycinamide
Step 2 of 2: phosphoribosylformylglycinamidine cyclo-ligase (EC 6.3.3.1); phosphoribosylamine--glycine ligase (EC 6.3.4.13); phosphoribosylglycinamide formyltransferase 1 (EC 2.1.2.2). Genes: Gart_0 (PODSTR_R09336, A0A7L4GY58)
  2-formamido-N(1)-(5-O-phospho-beta-D-ribosyl)acetamidine + ATP = 5-amino-1-(5-phospho-beta-D-ribosyl)imidazole + ADP + phosphate + H(+) [RHEA:23032]
  5-phospho-beta-D-ribosylamine + glycine + ATP = N(1)-(5-phospho-beta-D-ribosyl)glycinamide + ADP + phosphate + H(+) [RHEA:17453]
  N(1)-(5-phospho-beta-D-ribosyl)glycinamide + (6R)-10-formyltetrahydrofolate = N(2)-formyl-N(1)-(5-phospho-beta-D-ribosyl)glycinamide + (6S)-5,6,7,8-tetrahydrofolate + H(+) [RHEA:15053]

Sub-pathway: IMP from 5-formamido-1-(5-phospho-D-ribosyl)imidazole-4-carboxamide
Step 1 of 1: IMP cyclohydrolase (EC 3.5.4.10); phosphoribosylaminoimidazolecarboxamide formyltransferase (EC 2.1.2.3). Genes: Atic (PODSTR_R06981, A0A7L4H7X2)
  IMP + H2O = 5-formamido-1-(5-phospho-D-ribosyl)imidazole-4-carboxamide [RHEA:18445]
  (6R)-10-formyltetrahydrofolate + 5-amino-1-(5-phospho-beta-D-ribosyl)imidazole-4-carboxamide = 5-formamido-1-(5-phospho-D-ribosyl)imidazole-4-carboxamide + (6S)-5,6,7,8-tetrahydrofolate [RHEA:22192]
  10-formyldihydrofolate + 5-amino-1-(5-phospho-beta-D-ribosyl)imidazole-4-carboxamide = 5-formamido-1-(5-phospho-D-ribosyl)imidazole-4-carboxamide + 7,8-dihydrofolate [RHEA:59144]

Sub-pathway: N(1)-(5-phospho-D-ribosyl)glycinamide from 5-phospho-alpha-D-ribose 1-diphosphate
Step 1 of 2: amidophosphoribosyltransferase (EC 2.4.2.14). Genes: Ppat (PODSTR_R11048, A0A7L4GQK0)
  5-phospho-beta-D-ribosylamine + L-glutamate + diphosphate = 5-phospho-alpha-D-ribose 1-diphosphate + L-glutamine + H2O [RHEA:14905]

Not placed at a step:
Other members. Genes: Airc (PODSTR_R09380, A0A7L4GQU6)
